DUMP biosynthesis in Nitrosospira briensis

Class: Pyrimidine metabolism. Proteins placed by automatic annotation (unreviewed entries).

Sub-pathway: dUMP from dCTP (dUTP route)
Step 1 of 2: dCTP deaminase (EC 3.5.4.13). Genes: dcd (SAMN05216386_2250, A0A1I5DB07)
  dCTP + H2O + H(+) = dUTP + NH4(+) [RHEA:22680]
Step 2 of 2: dUTP diphosphatase (EC 3.6.1.23). Genes: dut (SAMN05216386_2418, A0A1I5DV91)
  dUTP + H2O = dUMP + diphosphate + H(+) [RHEA:10248]
